One subsystem of 2582419.3 (emmamglass/ProbioticsAndWomensHealth), a genome-scale metabolic model of Dialister hominis: 7 reactions and 8 genes.
The model file names no subsystems; reactions are grouped by the subsystem or pathway that their identifiers have in BiGG, VMH, KEGG or MetaCyc, so a group may be only a fragment of its pathway.
Gene identifiers with a prefix, such as dho:Dia5BBH33_02040, appear to be sequence matches in KEGG and can belong to other species.

reaction | equation | compartment | EC | gene rule | PMID
Hydroxymethylpyrimidine Kinase (Phosphorylating) | Toxopyrimidine + ATP ⇌ ADP + H+ + 4-Amino-5-phosphomethyl-2-methylpyrimidine | cytosol | 2.7.1.49 | dho:Dia5BBH33_02040 | -
Hydroxymethylpyrimidine Phosphokinase | 4-Amino-5-phosphomethyl-2-methylpyrimidine + ATP ⇌ 4-Amino-2-methyl-5-diphosphomethylpyrimidine + ADP | cytosol | 2.7.4.7 | dho:Dia5BBH33_02040 | -
Tmp-Ppase | H+ + 4-Methyl-5--2-phosphoethyl-thiazole + 4-Amino-2-methyl-5-diphosphomethylpyrimidine ⇌ Thiamine phosphate + PPi | cytosol | 2.5.1.3 | dho:Dia5BBH33_12220 | -
Rxnqt-4191.D | H2O + Thiamine phosphate → Thiamin + Phosphate + H+ | cytosol | 3.1.3.-, 3.1.3.100, 3.1.3.2 | llm:llmg_1854 or dho:Dia5BBH33_21730 or psuu:Psuf_007680 or dho:Dia5BBH33_09130 | -
ATP:thiamin-phosphate phosphotransferase | ATP + Thiamine phosphate → ADP + TPP | cytosol | 2.7.4.16 | dho:Dia5BBH33_11220 | -
Thiamin Diphosphate Phosphohydrolase | H2O + TPP ⇌ Phosphate + H+ + Thiamine phosphate | cytosol | 3.6.1.15 | psuu:Psuf_007680 or dho:Dia5BBH33_09130 | -
Hydroxyethylthiazole Kinase | 4-Methyl-5--2-hydroxyethyl-thiazole + ATP ⇌ 4-Methyl-5--2-phosphoethyl-thiazole + ADP + H+ | cytosol | 2.7.1.50 | dho:Dia5BBH33_12230 | -

Subsystem: Thiamine metabolism